Organism: Schrenkiella parvula
Source: MapMan bin assignment (PLAZA 5.0)

Ring Complex (8):
Sp5g17550, Sp5g01760, Sp5g35550, Sp5g08620, Sp3g09610, Sp6g26810, Sp6g36190, Sp6g36920

Augmin Ring Complex recruiting complex (13):
Sp1g37550, Sp2g18130, Sp2g18880, Sp4g02980, Sp4g15340, Sp4g23650, Sp4g26270, Sp5g03180, Sp5g28970, Sp6g08080, Sp6g26600, Sp7g01150, Sp7g28620

CCT-interacting folding cofactor (1):
Sp5g11240

MapMan bin: Cytoskeleton organisation > microtubular network > microtubule Tubulin heterodimer formation
Identifier: 20.1.2
Parent bin: Cytoskeleton organisation > microtubular network
Child terms with annotated genes: Cytoskeleton organisation > microtubular network > microtubule Tubulin heterodimer formation > gamma-Tubulin Ring Complex (gamma-TuRC) (8); Cytoskeleton organisation > microtubular network > microtubule Tubulin heterodimer formation > Augmin gamma-Tubulin Ring Complex recruiting complex (13); Cytoskeleton organisation > microtubular network > microtubule Tubulin heterodimer formation > CCT-interacting tubulin folding cofactor (PLP3) (1)
